Organism: Natronorubrum aibiense. Proteins placed by automatic annotation (unreviewed entries).

Other members. Genes: phaC (GCU68_00540, A0A5P9NZ32)

Pathway: poly-(R)-3-hydroxybutanoate biosynthesis (biopolymer metabolism) in Natronorubrum aibiense.
